A KEGG organism pathway
Organism: Aspergillus fumigatus (Eukaryotes > Fungi > Ascomycetes > Eurotiomycetes)
Projected from a reference pathway through KEGG orthologs, so not all of it need apply to this organism.

[Genes]
* AFUA_8G04030: LMBR1 domain protein [K14617]
* AFUA_5G07970: ABC metal ion transporter [K05665; EC 7.6.2.3]

Name of this pathway: Vitamin digestion and absorption - Aspergillus fumigatus
KEGG pathway afm04977
Class: Organismal Systems > Digestive system
